Lipid metabolism > lipid degradation > phospholipase activities > phospholipase D activities > phospholipase D (PLD-epsilon)
Populus trichocarpa, MapMan bin assignment (PLAZA 5.0)

Identifier: 5.7.2.4.4
Parent bin: Lipid metabolism > lipid degradation > phospholipase activities > phospholipase D activities

Genes assigned to this bin (1):
- LOC18096739 (phospholipase D alpha 4)
